Pyrimidine catabolism in Aureimonas ureilytica NS365
Subsystem of EMBL GEMs Aureimonas ureilytica NS365, a genome-scale metabolic model of Aureimonas ureilytica NS365. It holds 3 reactions and 3 genes.
The model file names no subsystems; reactions are grouped by the subsystem or pathway that their identifiers have in BiGG, VMH, KEGG or MetaCyc, so a group may be only a fragment of its pathway.

- 5,6-dihydrouracil + H2O -> H+ + N-Carbamoyl-beta-alanine in the cytosol. Dihydropyrimidinase (5,6-dihydrouracil) (EC 3.5.2.2), encoded by WP_058598543.1.
- 2 H+ + H2O + N-Carbamoyl-beta-alanine -> Beta-Alanine + CO2 + Ammonium in the cytosol. B-ureidopropionase (EC 3.5.1.6), encoded by WP_058600293.1.
- 5,6-dihydrouracil + Nicotinamide adenine dinucleotide phosphate <-> H+ + Nicotinamide adenine dinucleotide phosphate - reduced + Uracil in the cytosol. Dihydrouracil dehydrogenase (NADP) (EC 1.3.1.2), encoded by WP_058600270.1.